Pathway: Carbon fixation in photosynthetic organisms - Cupriavidus campinensis
KEGG pathway ccam00710
Organism: Cupriavidus campinensis (Prokaryotes > Bacteria > Betaproteobacteria > Cupriavidus)
Derived from the reference map by orthology, which does not show that the pathway is active here.
Class: Metabolism > Energy metabolism

[CAM (Crassulacean acid metabolism), dark (module M00168, complete in this genome)]
Step 1: Phosphoenolpyruvate + CO2 => Oxaloacetate. Orthophosphate + Oxaloacetate <=> H2O + Phosphoenolpyruvate + CO2 (R00345, EC 4.1.1.31). Catalysed by phosphoenolpyruvate carboxylase: ppc (M5D45_12995).
Step 2: Oxaloacetate => (S)-Malate. (S)-Malate + NAD+ <=> Oxaloacetate + NADH + H+ (R00342, EC 1.1.1.37). Catalysed by malate dehydrogenase: M5D45_11640.

[Reductive pentose phosphate cycle (Calvin cycle) (module M00165, partly present)]
Step 1: CO2 + D-Ribulose 1,5-bisphosphate => 3-Phospho-D-glycerate. Reaction R00024. No gene is listed for this step.
Step 2: 3-Phospho-D-glycerate => 3-Phospho-D-glyceroyl phosphate. ATP + 3-Phospho-D-glycerate <=> ADP + 3-Phospho-D-glyceroyl phosphate (R01512, EC 2.7.2.3). Catalysed by phosphoglycerate kinase: M5D45_02735.
Step 3: 3-Phospho-D-glyceroyl phosphate => D-Glyceraldehyde 3-phosphate. D-Glyceraldehyde 3-phosphate + Orthophosphate + NAD+ <=> 3-Phospho-D-glyceroyl phosphate + NADH + H+ (R01061, EC 1.2.1.12). Catalysed by glyceraldehyde 3-phosphate dehydrogenase (phosphorylating): gap (M5D45_14285).
Step 4: D-Glyceraldehyde 3-phosphate <=> Glycerone phosphate (R01015, EC 5.3.1.1). Catalysed by triosephosphate isomerase (TIM): tpiA (M5D45_04580).
Step 5: D-Glyceraldehyde 3-phosphate + Glycerone phosphate => D-Fructose 1,6-bisphosphate. D-Fructose 1,6-bisphosphate <=> Glycerone phosphate + D-Glyceraldehyde 3-phosphate (R01068, EC 4.1.2.13). Catalysed by fructose-bisphosphate aldolase, class I: M5D45_25255; fructose-bisphosphate aldolase, class II: fba (M5D45_02745).
Step 6: D-Fructose 1,6-bisphosphate => D-Fructose 6-phosphate. D-Fructose 1,6-bisphosphate + H2O <=> D-Fructose 6-phosphate + Orthophosphate (R00762, EC 3.1.3.11). Catalysed by fructose-1,6-bisphosphatase I: M5D45_04330.
Step 7: D-Fructose 6-phosphate + D-Glyceraldehyde 3-phosphate <=> D-Erythrose 4-phosphate + D-Xylulose 5-phosphate (R01067, EC 2.2.1.1). Catalysed by transketolase: tkt (M5D45_14290).
Step 8: D-Erythrose 4-phosphate + Glycerone phosphate => Sedoheptulose 1,7-bisphosphate. Sedoheptulose 1,7-bisphosphate <=> Glycerone phosphate + D-Erythrose 4-phosphate (R01829, EC 4.1.2.13). Catalysed by fructose-bisphosphate aldolase, class I: M5D45_25255; fructose-bisphosphate aldolase, class II: fba.
Step 9: From the product of step 7: D-Erythrose 4-phosphate + D-Fructose 6-phosphate => Sedoheptulose 7-phosphate + D-Glyceraldehyde 3-phosphate. Sedoheptulose 7-phosphate + D-Glyceraldehyde 3-phosphate <=> D-Erythrose 4-phosphate + D-Fructose 6-phosphate (R08575, EC 2.2.1.2). Catalysed by transaldolase: tal (M5D45_09950).
Step 10: From the product of step 8: Sedoheptulose 1,7-bisphosphate => Sedoheptulose 7-phosphate. Reaction R01845. No gene is listed for this step.
Step 11: Sedoheptulose 7-phosphate + D-Glyceraldehyde 3-phosphate <=> D-Ribose 5-phosphate + D-Xylulose 5-phosphate (R01641, EC 2.2.1.1). Catalysed by transketolase: tkt.
Step 12: D-Ribose 5-phosphate <=> D-Ribulose 5-phosphate (R01056, EC 5.3.1.6). Catalysed by ribose 5-phosphate isomerase A: rpiA (M5D45_09945).
Step 13: From the product of step 11: D-Xylulose 5-phosphate => D-Ribulose 5-phosphate. D-Ribulose 5-phosphate <=> D-Xylulose 5-phosphate (R01529, EC 5.1.3.1). Catalysed by ribulose-phosphate 3-epimerase: rpe (M5D45_14935).
Step 14: D-Ribulose 5-phosphate => D-Ribulose 1,5-bisphosphate. Reaction R01523. No gene is listed for this step.

[Further reactions]
(S)-Malate <=> Pyruvate + CO2. (S)-Malate + NADP+ <=> Pyruvate + CO2 + NADPH + H+ (R00216, EC 1.1.1.40). Catalysed by malate dehydrogenase (oxaloacetate-decarboxylating)(NADP+): M5D45_04345, M5D45_14325.

[Modules complete in this genome]
CAM (Crassulacean acid metabolism), dark (M00168)
